MapMan bin: Vesicle trafficking > post-Golgi trafficking > clathrin coated vesicle (CCV) machinery > clathrin triskelion structure
Species: Brassica oleracea
Database: MapMan bin assignment (PLAZA 5.0)
Identifier: 22.3.1.1
Parent bin: Vesicle trafficking > post-Golgi trafficking > clathrin coated vesicle (CCV) machinery
Child terms with annotated genes: Vesicle trafficking > post-Golgi trafficking > clathrin coated vesicle (CCV) machinery > clathrin triskelion structure > heavy chain (5); Vesicle trafficking > post-Golgi trafficking > clathrin coated vesicle (CCV) machinery > clathrin triskelion structure > light chain (6)

Vesicle trafficking > post-Golgi trafficking > clathrin coated vesicle (CCV) machinery > clathrin triskelion structure > heavy chain (5):
BolC1t05334H, BolC3t16601H, BolC3t16733H, BolC5t34359H, BolC5t34568H

Vesicle trafficking > post-Golgi trafficking > clathrin coated vesicle (CCV) machinery > clathrin triskelion structure > light chain (6):
BolC3t15050H, BolC4t22363H, BolC4t25690H, BolC4t28278H, BolC8t51765H, BolC9t59396H
